Organism: Secale cereale
Source: MapMan bin assignment (PLAZA 5.0) (part 1 of 2)

Glycosylation (105):
GWHGASIY000366, GWHGASIY000468, GWHGASIY002991, GWHGASIY003217, GWHGASIY003416, GWHGASIY003914, GWHGASIY003935, GWHGASIY004001, GWHGASIY004409, GWHGASIY005181, GWHGASIY006748, GWHGASIY007266, GWHGASIY007404, GWHGASIY007550, GWHGASIY007629, GWHGASIY008537, GWHGASIY008563, GWHGASIY009461, GWHGASIY010157, GWHGASIY010179, GWHGASIY010299, GWHGASIY010402, GWHGASIY010404, GWHGASIY010531, GWHGASIY010568,
GWHGASIY010570, GWHGASIY011011, GWHGASIY012258, GWHGASIY013829, GWHGASIY014216, GWHGASIY014828, GWHGASIY015813, GWHGASIY016719, GWHGASIY017018, GWHGASIY017174, GWHGASIY017684, GWHGASIY018237, GWHGASIY018692, GWHGASIY019818, GWHGASIY020009, GWHGASIY020215, GWHGASIY020222, GWHGASIY020566, GWHGASIY020768, GWHGASIY020813, GWHGASIY020863, GWHGASIY021218, GWHGASIY021405, GWHGASIY021438, GWHGASIY021886,
GWHGASIY022448, GWHGASIY024320, GWHGASIY024714, GWHGASIY025235, GWHGASIY027174, GWHGASIY027180, GWHGASIY027423, GWHGASIY027714, GWHGASIY028516, GWHGASIY029190, GWHGASIY029198, GWHGASIY029536, GWHGASIY029601, GWHGASIY029764, GWHGASIY029813, GWHGASIY029887, GWHGASIY030323, GWHGASIY030324, GWHGASIY031000, GWHGASIY031086, GWHGASIY031091, GWHGASIY031116, GWHGASIY031348, GWHGASIY031559, GWHGASIY032269,
GWHGASIY032275, GWHGASIY032518, GWHGASIY032521, GWHGASIY032541, GWHGASIY032556, GWHGASIY033759, GWHGASIY033854, GWHGASIY034632, GWHGASIY034664, GWHGASIY034768, GWHGASIY034790, GWHGASIY035034, GWHGASIY036998, GWHGASIY037370, GWHGASIY037374, GWHGASIY037715, GWHGASIY037981, GWHGASIY038112, GWHGASIY038183, GWHGASIY038195, GWHGASIY039227, GWHGASIY039239, GWHGASIY039450, GWHGASIY040338, GWHGASIY040462,
GWHGASIY041221, GWHGASIY042267, GWHGASIY042418, GWHGASIY043300, GWHGASIY043373

Methylation (5):
GWHGASIY010614, GWHGASIY020031, GWHGASIY022005, GWHGASIY023158, GWHGASIY039397

Targeting peptide maturation (62):
GWHGASIY037000, GWHGASIY018708, GWHGASIY034494, GWHGASIY015562, GWHGASIY037409, GWHGASIY033205, GWHGASIY023293, GWHGASIY032743, GWHGASIY009343, GWHGASIY029244, GWHGASIY015846, GWHGASIY015376, GWHGASIY017209, GWHGASIY035142, GWHGASIY033310, GWHGASIY036562, GWHGASIY035104, GWHGASIY013461, GWHGASIY038713, GWHGASIY043796, GWHGASIY023058, GWHGASIY001156, GWHGASIY027901, GWHGASIY023054, GWHGASIY038121,
GWHGASIY041152, GWHGASIY004746, GWHGASIY033493, GWHGASIY012774, GWHGASIY031805, GWHGASIY041157, GWHGASIY034878, GWHGASIY042940, GWHGASIY024862, GWHGASIY023813, GWHGASIY028834, GWHGASIY035258, GWHGASIY027222, GWHGASIY013106, GWHGASIY015373, GWHGASIY036511, GWHGASIY040366, GWHGASIY003013, GWHGASIY040368, GWHGASIY009062, GWHGASIY028447, GWHGASIY021599, GWHGASIY012849, GWHGASIY015443, GWHGASIY014812,
GWHGASIY013654, GWHGASIY020465, GWHGASIY006505, GWHGASIY027899, GWHGASIY012721, GWHGASIY027220, GWHGASIY009342, GWHGASIY006778, GWHGASIY029093, GWHGASIY034267, GWHGASIY009051, GWHGASIY016561

Cysteine disulfide formation (24):
GWHGASIY001346, GWHGASIY005020, GWHGASIY005332, GWHGASIY006823, GWHGASIY008856, GWHGASIY008870, GWHGASIY009757, GWHGASIY016524, GWHGASIY018559, GWHGASIY019089, GWHGASIY019391, GWHGASIY021600, GWHGASIY023956, GWHGASIY026313, GWHGASIY026436, GWHGASIY029447, GWHGASIY029543, GWHGASIY030640, GWHGASIY032259, GWHGASIY032265, GWHGASIY038047, GWHGASIY038388, GWHGASIY038661, GWHGASIY038749

Folding (51):
GWHGASIY008577, GWHGASIY019851, GWHGASIY038714, GWHGASIY042020, GWHGASIY008248, GWHGASIY033190, GWHGASIY041747, GWHGASIY031540, GWHGASIY015019, GWHGASIY040505, GWHGASIY032741, GWHGASIY007760, GWHGASIY041918, GWHGASIY011403, GWHGASIY020487, GWHGASIY020069, GWHGASIY039182, GWHGASIY042401, GWHGASIY017219, GWHGASIY029616, GWHGASIY041919, GWHGASIY025623, GWHGASIY031352, GWHGASIY040502, GWHGASIY039050,
GWHGASIY014442, GWHGASIY022380, GWHGASIY017224, GWHGASIY026562, GWHGASIY026825, GWHGASIY029595, GWHGASIY031755, GWHGASIY009065, GWHGASIY006386, GWHGASIY023301, GWHGASIY025343, GWHGASIY003688, GWHGASIY033202, GWHGASIY027522, GWHGASIY039141, GWHGASIY005897, GWHGASIY000108, GWHGASIY032742, GWHGASIY031539, GWHGASIY026987, GWHGASIY039163, GWHGASIY011356, GWHGASIY032641, GWHGASIY038009, GWHGASIY021029,
GWHGASIY017896

Acetylation (20):
GWHGASIY001649, GWHGASIY002474, GWHGASIY011645, GWHGASIY015150, GWHGASIY015151, GWHGASIY015152, GWHGASIY015188, GWHGASIY015189, GWHGASIY018211, GWHGASIY020168, GWHGASIY020170, GWHGASIY021951, GWHGASIY022650, GWHGASIY023023, GWHGASIY025172, GWHGASIY032841, GWHGASIY033186, GWHGASIY033941, GWHGASIY033957, GWHGASIY034173

Lipidation (54):
GWHGASIY034603, GWHGASIY000657, GWHGASIY013401, GWHGASIY031790, GWHGASIY013574, GWHGASIY001470, GWHGASIY012027, GWHGASIY025265, GWHGASIY019717, GWHGASIY023658, GWHGASIY015724, GWHGASIY007789, GWHGASIY010800, GWHGASIY002807, GWHGASIY001475, GWHGASIY032195, GWHGASIY029763, GWHGASIY028937, GWHGASIY001474, GWHGASIY034466, GWHGASIY024932, GWHGASIY043498, GWHGASIY019342, GWHGASIY031964, GWHGASIY010797,
GWHGASIY017348, GWHGASIY003025, GWHGASIY034598, GWHGASIY028943, GWHGASIY034602, GWHGASIY031369, GWHGASIY034601, GWHGASIY030565, GWHGASIY024582, GWHGASIY012107, GWHGASIY013584, GWHGASIY034715, GWHGASIY004065, GWHGASIY029815, GWHGASIY024979, GWHGASIY017126, GWHGASIY043525, GWHGASIY019330, GWHGASIY016333, GWHGASIY007415, GWHGASIY029886, GWHGASIY035920, GWHGASIY029812, GWHGASIY043285, GWHGASIY028027,
GWHGASIY027197, GWHGASIY011948, GWHGASIY015581, GWHGASIY027406

Phosphorylation (1770):
GWHGASIY042551, GWHGASIY034175, GWHGASIY002337, GWHGASIY012739, GWHGASIY040698, GWHGASIY042180, GWHGASIY005385, GWHGASIY025348, GWHGASIY025178, GWHGASIY015105, GWHGASIY012042, GWHGASIY013854, GWHGASIY031175, GWHGASIY042478, GWHGASIY000217, GWHGASIY017758, GWHGASIY028376, GWHGASIY026166, GWHGASIY036869, GWHGASIY012212, GWHGASIY013856, GWHGASIY029898, GWHGASIY022626, GWHGASIY026812, GWHGASIY006272,
GWHGASIY041635, GWHGASIY009552, GWHGASIY020485, GWHGASIY001073, GWHGASIY040817, GWHGASIY037049, GWHGASIY013487, GWHGASIY038275, GWHGASIY009795, GWHGASIY007873, GWHGASIY022979, GWHGASIY036054, GWHGASIY022235, GWHGASIY014570, GWHGASIY021618, GWHGASIY018181, GWHGASIY033842, GWHGASIY025489, GWHGASIY024203, GWHGASIY012323, GWHGASIY032196, GWHGASIY003858, GWHGASIY039992, GWHGASIY037140, GWHGASIY008893,
GWHGASIY029688, GWHGASIY006843, GWHGASIY006390, GWHGASIY016537, GWHGASIY014519, GWHGASIY025459, GWHGASIY029380, GWHGASIY013979, GWHGASIY022118, GWHGASIY001573, GWHGASIY036899, GWHGASIY034146, GWHGASIY000835, GWHGASIY012706, GWHGASIY012183, GWHGASIY000355, GWHGASIY002842, GWHGASIY022571, GWHGASIY032158, GWHGASIY015499, GWHGASIY007893, GWHGASIY039546, GWHGASIY028434, GWHGASIY010184, GWHGASIY023630,
GWHGASIY023657, GWHGASIY012208, GWHGASIY002868, GWHGASIY039633, GWHGASIY015098, GWHGASIY000819, GWHGASIY015445, GWHGASIY006649, GWHGASIY032532, GWHGASIY000665, GWHGASIY015969, GWHGASIY034969, GWHGASIY037293, GWHGASIY036879, GWHGASIY001875, GWHGASIY011383, GWHGASIY021616, GWHGASIY024561, GWHGASIY032570, GWHGASIY001616, GWHGASIY031585, GWHGASIY024068, GWHGASIY026590, GWHGASIY015832, GWHGASIY017777,
GWHGASIY017554, GWHGASIY008203, GWHGASIY007304, GWHGASIY028445, GWHGASIY016216, GWHGASIY031170, GWHGASIY014283, GWHGASIY027607, GWHGASIY043559, GWHGASIY037419, GWHGASIY026141, GWHGASIY034149, GWHGASIY029780, GWHGASIY032010, GWHGASIY023164, GWHGASIY023751, GWHGASIY003244, GWHGASIY023174, GWHGASIY042581, GWHGASIY023585, GWHGASIY001765, GWHGASIY010398, GWHGASIY034278, GWHGASIY006400, GWHGASIY003121,
GWHGASIY008049, GWHGASIY028374, GWHGASIY014900, GWHGASIY025103, GWHGASIY008268, GWHGASIY019115, GWHGASIY002990, GWHGASIY040481, GWHGASIY033059, GWHGASIY043220, GWHGASIY002109, GWHGASIY010257, GWHGASIY027975, GWHGASIY040514, GWHGASIY007840, GWHGASIY036647, GWHGASIY019977, GWHGASIY018071, GWHGASIY002340, GWHGASIY040062, GWHGASIY032287, GWHGASIY022121, GWHGASIY019197, GWHGASIY000376, GWHGASIY015203,
GWHGASIY005543, GWHGASIY002582, GWHGASIY003118, GWHGASIY021956, GWHGASIY026428, GWHGASIY033553, GWHGASIY014940, GWHGASIY024003, GWHGASIY009908, GWHGASIY039383, GWHGASIY017929, GWHGASIY012215, GWHGASIY041655, GWHGASIY017426, GWHGASIY020120, GWHGASIY009193, GWHGASIY006393, GWHGASIY001803, GWHGASIY038926, GWHGASIY036787, GWHGASIY008318, GWHGASIY011622, GWHGASIY020117, GWHGASIY007890, GWHGASIY028009,
GWHGASIY005711, GWHGASIY043075, GWHGASIY019013, GWHGASIY013535, GWHGASIY037126, GWHGASIY006322, GWHGASIY039784, GWHGASIY012429, GWHGASIY040081, GWHGASIY011235, GWHGASIY000758, GWHGASIY041342, GWHGASIY014836, GWHGASIY034192, GWHGASIY012421, GWHGASIY041194, GWHGASIY027972, GWHGASIY020211, GWHGASIY040727, GWHGASIY029865, GWHGASIY011533, GWHGASIY017925, GWHGASIY015204, GWHGASIY007838, GWHGASIY014046,
GWHGASIY032230, GWHGASIY033116, GWHGASIY032476, GWHGASIY013733, GWHGASIY026013, GWHGASIY023348, GWHGASIY032097, GWHGASIY039985, GWHGASIY002923, GWHGASIY042265, GWHGASIY034215, GWHGASIY032560, GWHGASIY041746, GWHGASIY012971, GWHGASIY017661, GWHGASIY002451, GWHGASIY031178, GWHGASIY008335, GWHGASIY000838, GWHGASIY019796, GWHGASIY022290, GWHGASIY039610, GWHGASIY017418, GWHGASIY017425, GWHGASIY013692,
GWHGASIY036649, GWHGASIY009497, GWHGASIY019172, GWHGASIY025181, GWHGASIY020296, GWHGASIY024468, GWHGASIY026022, GWHGASIY002290, GWHGASIY033330, GWHGASIY011683, GWHGASIY008086, GWHGASIY030012, GWHGASIY001095, GWHGASIY011515, GWHGASIY029545, GWHGASIY015633, GWHGASIY013483, GWHGASIY002498, GWHGASIY040316, GWHGASIY027852, GWHGASIY008415, GWHGASIY028281, GWHGASIY012105, GWHGASIY016214, GWHGASIY027817,
GWHGASIY008013, GWHGASIY015500, GWHGASIY032009, GWHGASIY025232, GWHGASIY039495, GWHGASIY024050, GWHGASIY007917, GWHGASIY034349, GWHGASIY039266, GWHGASIY024117, GWHGASIY003920, GWHGASIY023665, GWHGASIY032333, GWHGASIY001363, GWHGASIY036957, GWHGASIY016718, GWHGASIY003049, GWHGASIY040049, GWHGASIY013693, GWHGASIY035751, GWHGASIY009837, GWHGASIY036372, GWHGASIY014701, GWHGASIY029165, GWHGASIY017548,
GWHGASIY032646, GWHGASIY017022, GWHGASIY023852, GWHGASIY008331, GWHGASIY001006, GWHGASIY016728, GWHGASIY005647, GWHGASIY000469, GWHGASIY015640, GWHGASIY005052, GWHGASIY031164, GWHGASIY027997, GWHGASIY031945, GWHGASIY021335, GWHGASIY035772, GWHGASIY005367, GWHGASIY020516, GWHGASIY029134, GWHGASIY010779, GWHGASIY022125, GWHGASIY042953, GWHGASIY011172, GWHGASIY005724, GWHGASIY041252, GWHGASIY021542,
GWHGASIY016785, GWHGASIY006177, GWHGASIY009294, GWHGASIY005614, GWHGASIY002840, GWHGASIY031809, GWHGASIY035855, GWHGASIY019186, GWHGASIY009661, GWHGASIY003122, GWHGASIY022949, GWHGASIY019337, GWHGASIY011589, GWHGASIY039808, GWHGASIY027969, GWHGASIY010535, GWHGASIY006361, GWHGASIY022948, GWHGASIY012171, GWHGASIY028334, GWHGASIY010555, GWHGASIY015036, GWHGASIY004676, GWHGASIY000629, GWHGASIY037018,
GWHGASIY039139, GWHGASIY034290, GWHGASIY014425, GWHGASIY031439, GWHGASIY019492, GWHGASIY040595, GWHGASIY001873, GWHGASIY027836, GWHGASIY026346, GWHGASIY007128, GWHGASIY012860, GWHGASIY032033, GWHGASIY015523, GWHGASIY041231, GWHGASIY008292, GWHGASIY015658, GWHGASIY010948, GWHGASIY028196, GWHGASIY007900, GWHGASIY012795, GWHGASIY014647, GWHGASIY004987, GWHGASIY040753, GWHGASIY007612, GWHGASIY017208,
GWHGASIY008850, GWHGASIY038220, GWHGASIY002070, GWHGASIY011695, GWHGASIY019148, GWHGASIY042115, GWHGASIY001113, GWHGASIY003419, GWHGASIY009406, GWHGASIY019295, GWHGASIY018689, GWHGASIY029584, GWHGASIY010613, GWHGASIY023461, GWHGASIY027544, GWHGASIY043569, GWHGASIY009813, GWHGASIY015023, GWHGASIY042475, GWHGASIY020021, GWHGASIY005149, GWHGASIY026900, GWHGASIY015675, GWHGASIY036843, GWHGASIY040014,
GWHGASIY011290, GWHGASIY004672, GWHGASIY040029, GWHGASIY018774, GWHGASIY010960, GWHGASIY031408, GWHGASIY025524, GWHGASIY014571, GWHGASIY017237, GWHGASIY028849, GWHGASIY042539, GWHGASIY006201, GWHGASIY008768, GWHGASIY039846, GWHGASIY029267, GWHGASIY032330, GWHGASIY023257, GWHGASIY036167, GWHGASIY038270, GWHGASIY007916, GWHGASIY005793, GWHGASIY011578, GWHGASIY036835, GWHGASIY041030, GWHGASIY021582,
GWHGASIY007623, GWHGASIY020356, GWHGASIY002758, GWHGASIY040754, GWHGASIY010950, GWHGASIY043667, GWHGASIY005320, GWHGASIY036529, GWHGASIY001419, GWHGASIY003255, GWHGASIY022777, GWHGASIY019276, GWHGASIY028490, GWHGASIY022708, GWHGASIY038934, GWHGASIY028307, GWHGASIY012164, GWHGASIY024090, GWHGASIY003209, GWHGASIY018777, GWHGASIY035827, GWHGASIY018919, GWHGASIY020026, GWHGASIY019935, GWHGASIY007614,
GWHGASIY040374, GWHGASIY038244, GWHGASIY000607, GWHGASIY009863, GWHGASIY043015, GWHGASIY018779, GWHGASIY018808, GWHGASIY011439, GWHGASIY031429, GWHGASIY005613, GWHGASIY014699, GWHGASIY036396, GWHGASIY033922, GWHGASIY040026, GWHGASIY027627, GWHGASIY018364, GWHGASIY000346, GWHGASIY038449, GWHGASIY031784, GWHGASIY006290, GWHGASIY034874, GWHGASIY016884, GWHGASIY043273, GWHGASIY030506, GWHGASIY026298,
GWHGASIY032471, GWHGASIY015447, GWHGASIY032212, GWHGASIY010956, GWHGASIY004495, GWHGASIY025756, GWHGASIY033905, GWHGASIY023640, GWHGASIY011619, GWHGASIY012796, GWHGASIY030795, GWHGASIY031940, GWHGASIY019726, GWHGASIY020008, GWHGASIY042867, GWHGASIY001205, GWHGASIY019757, GWHGASIY039566, GWHGASIY026593, GWHGASIY009783, GWHGASIY038551, GWHGASIY009909, GWHGASIY012046, GWHGASIY036987, GWHGASIY014277,
GWHGASIY025684, GWHGASIY008286, GWHGASIY019003, GWHGASIY025209, GWHGASIY003768, GWHGASIY034138, GWHGASIY012930, GWHGASIY007886, GWHGASIY039744, GWHGASIY019674, GWHGASIY028363, GWHGASIY035744, GWHGASIY013650, GWHGASIY016241, GWHGASIY031817, GWHGASIY014514, GWHGASIY030020, GWHGASIY017858, GWHGASIY039855, GWHGASIY020303, GWHGASIY040633, GWHGASIY007756, GWHGASIY030798, GWHGASIY029263, GWHGASIY017856,
GWHGASIY026348, GWHGASIY006047, GWHGASIY018782, GWHGASIY011444, GWHGASIY024758, GWHGASIY008407, GWHGASIY018752, GWHGASIY004558, GWHGASIY029533, GWHGASIY015634, GWHGASIY017853, GWHGASIY003147, GWHGASIY025250, GWHGASIY007356, GWHGASIY000185, GWHGASIY031946, GWHGASIY013160, GWHGASIY041666, GWHGASIY019610, GWHGASIY021316, GWHGASIY033232, GWHGASIY001822, GWHGASIY012289, GWHGASIY038625, GWHGASIY016017,
GWHGASIY006705, GWHGASIY013003, GWHGASIY003201, GWHGASIY008554, GWHGASIY013560, GWHGASIY041218, GWHGASIY032280, GWHGASIY043694, GWHGASIY013846, GWHGASIY039219, GWHGASIY019018, GWHGASIY014615, GWHGASIY027615, GWHGASIY008538, GWHGASIY007887, GWHGASIY037784, GWHGASIY030756, GWHGASIY016464, GWHGASIY040728, GWHGASIY028048, GWHGASIY000748, GWHGASIY020370, GWHGASIY041650, GWHGASIY015503, GWHGASIY040798,
GWHGASIY012641, GWHGASIY013780, GWHGASIY041574, GWHGASIY043708, GWHGASIY001762, GWHGASIY000981, GWHGASIY041122, GWHGASIY031160, GWHGASIY008915, GWHGASIY022201, GWHGASIY031126, GWHGASIY027596, GWHGASIY005424, GWHGASIY011183, GWHGASIY033230, GWHGASIY001504, GWHGASIY041501, GWHGASIY007745, GWHGASIY043058, GWHGASIY025777, GWHGASIY022636, GWHGASIY001614, GWHGASIY022539, GWHGASIY000820, GWHGASIY018325,
GWHGASIY005117, GWHGASIY008272, GWHGASIY011086, GWHGASIY014799, GWHGASIY040204, GWHGASIY018567, GWHGASIY002221, GWHGASIY011587, GWHGASIY005430, GWHGASIY005663, GWHGASIY025557, GWHGASIY040475, GWHGASIY017502, GWHGASIY000715, GWHGASIY042437, GWHGASIY017918, GWHGASIY012538, GWHGASIY039372, GWHGASIY031480, GWHGASIY010430, GWHGASIY040257, GWHGASIY013847, GWHGASIY016220, GWHGASIY004207, GWHGASIY025687,
GWHGASIY034389, GWHGASIY017412, GWHGASIY035948, GWHGASIY043318, GWHGASIY015573, GWHGASIY018378, GWHGASIY035719, GWHGASIY001061, GWHGASIY024771, GWHGASIY007731, GWHGASIY025465, GWHGASIY040765, GWHGASIY029648, GWHGASIY026816, GWHGASIY027832, GWHGASIY030783, GWHGASIY039040, GWHGASIY016042, GWHGASIY025242, GWHGASIY010429, GWHGASIY001804, GWHGASIY021953, GWHGASIY024108, GWHGASIY016874, GWHGASIY027194,
GWHGASIY021492, GWHGASIY033710, GWHGASIY014954, GWHGASIY020270, GWHGASIY017969, GWHGASIY036515, GWHGASIY030222, GWHGASIY038395, GWHGASIY032007, GWHGASIY005792, GWHGASIY008041, GWHGASIY027830, GWHGASIY035747, GWHGASIY023212, GWHGASIY017963, GWHGASIY008273, GWHGASIY023085, GWHGASIY034214, GWHGASIY040074, GWHGASIY037657, GWHGASIY011236, GWHGASIY040207, GWHGASIY002917, GWHGASIY010087, GWHGASIY007915,
GWHGASIY003266, GWHGASIY010833, GWHGASIY015243, GWHGASIY040695, GWHGASIY019431, GWHGASIY003033, GWHGASIY025527, GWHGASIY026902, GWHGASIY031173, GWHGASIY022606, GWHGASIY008023, GWHGASIY010477, GWHGASIY002509, GWHGASIY021313, GWHGASIY011101, GWHGASIY036886, GWHGASIY028562, GWHGASIY003963, GWHGASIY029522, GWHGASIY006672, GWHGASIY023006, GWHGASIY039984, GWHGASIY010471, GWHGASIY002644, GWHGASIY031605,
GWHGASIY002195, GWHGASIY034421, GWHGASIY014234, GWHGASIY009493, GWHGASIY034650, GWHGASIY015898, GWHGASIY005148, GWHGASIY014454, GWHGASIY034254, GWHGASIY015657, GWHGASIY023351, GWHGASIY005229, GWHGASIY036394, GWHGASIY025551, GWHGASIY039630, GWHGASIY029152, GWHGASIY027973, GWHGASIY017901, GWHGASIY042632, GWHGASIY025778, GWHGASIY003414, GWHGASIY015637, GWHGASIY031191, GWHGASIY006160, GWHGASIY004026,
GWHGASIY017944, GWHGASIY002218, GWHGASIY042294, GWHGASIY031677, GWHGASIY034596, GWHGASIY023433, GWHGASIY042552, GWHGASIY004984, GWHGASIY001274, GWHGASIY019984, GWHGASIY034025, GWHGASIY003609, GWHGASIY017561, GWHGASIY038785, GWHGASIY000506, GWHGASIY008755, GWHGASIY001104, GWHGASIY024242, GWHGASIY019280, GWHGASIY005448, GWHGASIY017417, GWHGASIY004674, GWHGASIY013882, GWHGASIY015784, GWHGASIY035749,
GWHGASIY039353, GWHGASIY003577, GWHGASIY041174, GWHGASIY005696, GWHGASIY016467, GWHGASIY037172, GWHGASIY007891, GWHGASIY026792, GWHGASIY028372, GWHGASIY015673, GWHGASIY022518, GWHGASIY017907, GWHGASIY009214, GWHGASIY012076, GWHGASIY033894, GWHGASIY032011, GWHGASIY042257, GWHGASIY011230, GWHGASIY015696, GWHGASIY009110, GWHGASIY020193, GWHGASIY037380, GWHGASIY042805, GWHGASIY008743, GWHGASIY023350,
GWHGASIY004371, GWHGASIY015018, GWHGASIY034052, GWHGASIY000932, GWHGASIY027944, GWHGASIY015896, GWHGASIY034168, GWHGASIY011184, GWHGASIY040748, GWHGASIY024522, GWHGASIY027985, GWHGASIY042566, GWHGASIY042295, GWHGASIY031888, GWHGASIY032349, GWHGASIY023229, GWHGASIY043037, GWHGASIY018396, GWHGASIY022124, GWHGASIY018293, GWHGASIY012927, GWHGASIY036650, GWHGASIY020650, GWHGASIY009847, GWHGASIY038897

MapMan bin: Protein modification
Identifier: 18
Child terms with annotated genes: Protein modification > glycosylation (105); Protein modification > methylation (5); Protein modification > targeting peptide maturation (62); Protein modification > cysteine disulfide formation (24); Protein modification > protein folding (51); Protein modification > acetylation (20); Protein modification > lipidation (54); Protein modification > phosphorylation (1770); Protein modification > ADP-ribosylation (8); Protein modification > tyrosine sulfation (1); Protein modification > S-nitrosylation (4); Protein modification > S-glutathionylation (51); Protein modification > hydroxylation (11)
